Butanoate metabolism - Moniliophthora perniciosa
KEGG pathway mpr00650
Organism: Moniliophthora perniciosa (Eukaryotes > Fungi > Basidiomycetes > Agaricomycetes)
Derived from the reference map by orthology, which does not show that the pathway is active here.
Class: Metabolism > Carbohydrate metabolism

Reactions
- Acetoacetyl-CoA + Acetyl-CoA => (S)-3-Hydroxy-3-methylglutaryl-CoA. (S)-3-Hydroxy-3-methylglutaryl-CoA + CoA <=> Acetyl-CoA + H2O + Acetoacetyl-CoA (R01978, EC 2.3.3.10). Catalysed by hydroxymethylglutaryl-CoA synthase: MPER_08619.
- L-Glutamate => 4-Aminobutanoate. L-Glutamate <=> 4-Aminobutanoate + CO2 (R00261, EC 4.1.1.15). Catalysed by glutamate decarboxylase: MPER_10570.
- Crotonoyl-CoA <=> (S)-3-Hydroxybutanoyl-CoA. (S)-3-Hydroxybutanoyl-CoA <=> Crotonoyl-CoA + H2O (R03026, EC 4.2.1.17). Catalysed by enoyl-CoA hydratase: MPER_08546.
